Aminobenzoate degradation - Aeribacillus pallidus
KEGG pathway apak00627
Organism: Aeribacillus pallidus (Prokaryotes > Bacteria > Bacilli > Aeribacillus)
Derived from the reference map by orthology, which does not show that the pathway is active here.
Only part of this genome's gene assignments is listed here.
Class: Metabolism > Xenobiotics biodegradation and metabolism

Reactions:
- Benzoyl phosphate => Benzoate. Benzoyl phosphate + H2O <=> Benzoate + Orthophosphate (R01421, EC 3.6.1.7). Catalysed by acylphosphatase: AP3564_17680.
- Benzonitrile => Benzoate. Benzonitrile + 2 H2O <=> Benzoate + Ammonia (R05591, EC 3.5.5.1). Catalysed by nitrilase: AP3564_00495, AP3564_01485.
